A KEGG organism pathway
Organism: Acetobacter ascendens (Prokaryotes > Bacteria > Alphaproteobacteria > Acetobacter)
Projected from a reference pathway through KEGG orthologs, so not all of it need apply to this organism.

## Reactions
  di-trans,poly-cis-Undecaprenyl diphosphate => di-trans,poly-cis-Undecaprenyl phosphate. di-trans,poly-cis-Undecaprenyl diphosphate + H2O <=> di-trans,poly-cis-Undecaprenyl phosphate + Orthophosphate (R05627, EC 3.6.1.27). Catalysed by undecaprenyl-diphosphatase: A4S02_03645.

The pathway described above: Teichoic acid biosynthesis - Acetobacter ascendens
KEGG pathway aasc00552
Class: Metabolism > Glycan biosynthesis and metabolism

Teichoic acids (TAs) are a class of cell surface glycopolymers found in the cell wall of Gram-positive bacteria. They are anionic polymers consisting of glycerol phosphate (GroP) or ribitol phosphate (RboP) repeat units linked by phosphodiester bonds. There are two types of teichoic acids: wall teichoic acid (WTA), which is attached to peptidoglycan by a disaccharide linkage unit, and lipoteichoic acid (LTA), which is attached to the plasma membrane by the Glc-DAG anchor. The repat units of both WTA and LTA may further be modified by glycosyl residues and/or D-alanine esters, generating structural variations.
